L-cysteine biosynthesis in Pseudaminobacter salicylatoxidans

Class: Amino-acid biosynthesis. Proteins placed by automatic annotation (unreviewed entries).

Sub-pathway: L-cysteine from L-serine
Step 1 of 2: serine O-acetyltransferase (EC 2.3.1.30). Genes: C7441_11584 (A0A316BYG0)
  L-serine + acetyl-CoA = O-acetyl-L-serine + CoA [RHEA:24560]
